Organism: Sequoiadendron giganteum
Source: MapMan bin assignment (PLAZA 5.0)

Component mtRPL1 (1):
SEGI_05268

Component mtRPL11 (1):
SEGI_26865

Component mtRPL13 (3):
SEGI_06133, SEGI_22376, SEGI_32901

Component mtRPL14 (1):
SEGI_39130

Component mtRPL16 (1):
SEGI_40200

Component mtRPL17 (1):
SEGI_31183

Component mtRPL18 (1):
SEGI_15227

Component mtRPL19 (1):
SEGI_18760

Component mtRPL2-N-terminal (1):
SEGI_40930

Component mtRPL21 (1):
SEGI_14558

Component mtRPL22 (1):
SEGI_26891

Component mtRPL23 (1):
SEGI_37892

Component mtRPL24 (1):
SEGI_08900

Component mtRPL27 (2):
SEGI_06804, SEGI_30305

Component mtRPL28 (1):
SEGI_29047

Component mtRPL29 (1):
SEGI_23384

Component mtRPL30 (1):
SEGI_06591

Component mtRPL2-C-terminal (1):
SEGI_40930

Component mtRPL3 (1):
SEGI_07728

Component mtRPL7/L12 (4):
SEGI_08694, SEGI_12175, SEGI_23469, SEGI_36105

Component mtRPL9 (1):
SEGI_07593

MapMan bin: Protein biosynthesis > organelle machinery > mitochondrial ribosome > large ribosomal subunit proteome
Identifier: 17.7.1.1
Parent bin: Protein biosynthesis > organelle machinery > mitochondrial ribosome
Child terms with annotated genes: Protein biosynthesis > organelle machinery > mitochondrial ribosome > large ribosomal subunit proteome > component mtRPL1 (1); Protein biosynthesis > organelle machinery > mitochondrial ribosome > large ribosomal subunit proteome > component mtRPL11 (1); Protein biosynthesis > organelle machinery > mitochondrial ribosome > large ribosomal subunit proteome > component mtRPL13 (3); Protein biosynthesis > organelle machinery > mitochondrial ribosome > large ribosomal subunit proteome > component mtRPL14 (1); Protein biosynthesis > organelle machinery > mitochondrial ribosome > large ribosomal subunit proteome > component mtRPL16 (1); Protein biosynthesis > organelle machinery > mitochondrial ribosome > large ribosomal subunit proteome > component mtRPL17 (1); Protein biosynthesis > organelle machinery > mitochondrial ribosome > large ribosomal subunit proteome > component mtRPL18 (1); Protein biosynthesis > organelle machinery > mitochondrial ribosome > large ribosomal subunit proteome > component mtRPL19 (1); Protein biosynthesis > organelle machinery > mitochondrial ribosome > large ribosomal subunit proteome > component mtRPL2-N-terminal (1); Protein biosynthesis > organelle machinery > mitochondrial ribosome > large ribosomal subunit proteome > component mtRPL21 (1); Protein biosynthesis > organelle machinery > mitochondrial ribosome > large ribosomal subunit proteome > component mtRPL22 (1); Protein biosynthesis > organelle machinery > mitochondrial ribosome > large ribosomal subunit proteome > component mtRPL23 (1); Protein biosynthesis > organelle machinery > mitochondrial ribosome > large ribosomal subunit proteome > component mtRPL24 (1); Protein biosynthesis > organelle machinery > mitochondrial ribosome > large ribosomal subunit proteome > component mtRPL27 (2); Protein biosynthesis > organelle machinery > mitochondrial ribosome > large ribosomal subunit proteome > component mtRPL28 (1); Protein biosynthesis > organelle machinery > mitochondrial ribosome > large ribosomal subunit proteome > component mtRPL29 (1); Protein biosynthesis > organelle machinery > mitochondrial ribosome > large ribosomal subunit proteome > component mtRPL30 (1); Protein biosynthesis > organelle machinery > mitochondrial ribosome > large ribosomal subunit proteome > component mtRPL2-C-terminal (1); Protein biosynthesis > organelle machinery > mitochondrial ribosome > large ribosomal subunit proteome > component mtRPL3 (1); Protein biosynthesis > organelle machinery > mitochondrial ribosome > large ribosomal subunit proteome > component mtRPL7/L12 (4); Protein biosynthesis > organelle machinery > mitochondrial ribosome > large ribosomal subunit proteome > component mtRPL9 (1)
